Terpenoid backbone biosynthesis in Shewanella hanedai
Subsystem of Shewanella_hanedai_NWS_MAG_00004_testmultiplegenomes (TheMEMOLab/SalmonMicrobialGenomeAtlas_SMGA), a genome-scale metabolic model of Shewanella hanedai. It holds 12 reactions and 7 genes.

1. 1-deoxy-D-xylulose 5-phosphate synthase (DXPS), EC 2.2.1.7
   Glyceraldehyde 3-phosphate + H+ + Pyruvate -> CO2 + 1-deoxy-D-xylulose 5-phosphate  (cytosol)
   Genes: Shewanella_hanedai_NWS_MAG_00004__testmultiplegenomes.RAST.CDS.1268

2. 1-deoxy-D-xylulose reductoisomerase, reversible (DXPRIr)
   1-deoxy-D-xylulose 5-phosphate + H+ + NADPH <-> 2-C-methyl-D-erythritol 4-phosphate + NADP+  (cytosol)
   Genes: Shewanella_hanedai_NWS_MAG_00004__testmultiplegenomes.RAST.CDS.1802

3. 2-C-methyl-D-erythritol 4-phosphate cytidylyltransferase (MEPCT), EC 2.7.7.60
   2-C-methyl-D-erythritol 4-phosphate + CTP + H+ -> 4-(cytidine 5-diphospho)-2-C-methyl-D-erythritol + Diphosphate  (cytosol)
   Genes: Shewanella_hanedai_NWS_MAG_00004__testmultiplegenomes.RAST.CDS.994

4. 4-(cytidine 5-diphospho)-2-C-methyl-D-erythritol kinase (CDPMEK), EC 2.7.1.148
   4-(cytidine 5-diphospho)-2-C-methyl-D-erythritol + ATP -> 2-phospho-4-(cytidine 5-diphospho)-2-C-methyl-D-erythritol + ADP + H+  (cytosol)
   Genes: Shewanella_hanedai_NWS_MAG_00004__testmultiplegenomes.RAST.CDS.1237

5. 2-C-methyl-D-erythritol 2,4-cyclodiphosphate synthase (MECDPS), EC 4.6.1.12
   2-phospho-4-(cytidine 5-diphospho)-2-C-methyl-D-erythritol -> 2-C-methyl-D-erythritol 2,4-cyclodiphosphate + CMP  (cytosol)
   Genes: Shewanella_hanedai_NWS_MAG_00004__testmultiplegenomes.RAST.CDS.995

6. 2C-methyl-D-erythritol 2,4 cyclodiphosphate dehydratase (MECDPDH2)
   2-C-methyl-D-erythritol 2,4-cyclodiphosphate + NADH -> 1-hydroxy-2-methyl-2-(E)-butenyl 4-diphosphate + H2O + NAD+  (cytosol)

7. 1-hydroxy-2-methyl-2-(E)-butenyl 4-diphosphate reductase (dmpp) (DMPPS), EC 1.17.1.2
   1-hydroxy-2-methyl-2-(E)-butenyl 4-diphosphate + H+ + NADH -> Dimethylallyl diphosphate + H2O + NAD+  (cytosol)
   Genes: Shewanella_hanedai_NWS_MAG_00004__testmultiplegenomes.RAST.CDS.2348

8. isopentenyl-diphosphateNAD(P)+ oxidoreductase (IPDPS2)
   1-hydroxy-2-methyl-2-(E)-butenyl 4-diphosphate + H+ + NADPH -> H2O + Isopentenyl diphosphate + NADP+  (cytosol)
   Genes: Shewanella_hanedai_NWS_MAG_00004__testmultiplegenomes.RAST.CDS.2348

9. geranylgeranyltranstransferase (GGTT), EC 2.5.1.81
   2-trans,6-trans,10-trans-geranylgeranyl diphosphate(3-) + Isopentenyl diphosphate -> all-trans-Pentaprenyl diphosphate + Diphosphate  (cytosol)
   Genes: Shewanella_hanedai_NWS_MAG_00004__testmultiplegenomes.RAST.CDS.1119

10. trans-pentaprenyltranstransferase (PPTT), EC 2.5.1.-
   Isopentenyl diphosphate + all-trans-Pentaprenyl diphosphate -> all-trans-Hexaprenyl diphosphate + Diphosphate  (cytosol)
   Genes: Shewanella_hanedai_NWS_MAG_00004__testmultiplegenomes.RAST.CDS.1119

11. trans-hexaprenyltranstransferase (HEXTT), EC 2.5.1.-
   all-trans-Hexaprenyl diphosphate + Isopentenyl diphosphate -> all-trans-Heptaprenyl diphosphate + Diphosphate  (cytosol)
   Genes: Shewanella_hanedai_NWS_MAG_00004__testmultiplegenomes.RAST.CDS.1119

12. di-trans,poly-cis-Decaprenyl-diphosphate:isopentenyl-diphosphate (IPDPUPT)
   7 Isopentenyl diphosphate + trans,trans,cis-Geranylgeranyl diphosphate -> 7 Diphosphate + Undecaprenyl diphosphate  (cytosol)

Genes: Shewanella_hanedai_NWS_MAG_00004__testmultiplegenomes.RAST.CDS.1237, Shewanella_hanedai_NWS_MAG_00004__testmultiplegenomes.RAST.CDS.2348, Shewanella_hanedai_NWS_MAG_00004__testmultiplegenomes.RAST.CDS.1802, Shewanella_hanedai_NWS_MAG_00004__testmultiplegenomes.RAST.CDS.1268, Shewanella_hanedai_NWS_MAG_00004__testmultiplegenomes.RAST.CDS.1119, Shewanella_hanedai_NWS_MAG_00004__testmultiplegenomes.RAST.CDS.995, Shewanella_hanedai_NWS_MAG_00004__testmultiplegenomes.RAST.CDS.994